AGORA2 Stenotrophomonas maltophilia Ab55555: Tryptophan metabolism
Organism: Stenotrophomonas maltophilia Ab55555
21 reactions and 38 genes.

- 5-hydroxy-L-tryptophan + proton -> Carbon dioxide + Serotonin in the cytosol. 5-Hydroxy-L-Tryptophan Decarboxy-Lyase (EC 4.1.1.28), encoded by A1OC_RS18590 or WP_005408101.1.
- (5-hydroxyindol-3-yl)acetaldehyde + Water + O2 -> 5-Hydroxyindoleacetate + Hydrogen peroxide + proton in the cytosol. 5-Hydroxyindoleacetaldehyde:Oxygen Oxidoreductase (EC 1.2.3.1), encoded by WP_005408370.1.
- 5-hydroxykynurenine + proton -> 5-Hydroxykynurenamine + Carbon dioxide in the cytosol. 5-Hydroxykynurenamine Decarboxy-Lyase (EC 4.1.1.28), encoded by WP_005408101.1 or A1OC_RS18590.
- 2 Acetyl-CoA <-> Acetoacetyl-CoA + Coenzyme A in the cytosol. Acetyl Coenzyme A C-Acetyltransferase (EC 2.3.1.9), encoded by (A1OC_RS21175 or A1OC_RS01820 or A1OC_RS05890 or A1OC_RS12155) or (WP_005407589.1 or A1OC_RS05890 or WP_005410580.1 or A1OC_RS21175 or A1OC_RS01820 or K7574_RS08715 [WP_005409292.1] or A1OC_RS12155).
- chorismate + L-glutamine -> anthranilate + L-glutamate + proton + Pyruvate in the cytosol. anthranilate synthase (EC 4.1.3.27), encoded by 1183154.3.3981_1.peg.
- anthranilate + 5-Phospho-alpha-D-ribose 1-diphosphate -> Diphosphate + N-(5-Phospho-D-ribosyl)anthranilate in the cytosol. anthranilate phosphoribosyltransferase (EC 2.4.2.18), encoded by 1183154.3.3978_5.peg.
- N-(5-Phospho-D-ribosyl)anthranilate <-> 1-(2-Carboxyphenylamino)-1-deoxy-D-ribulose 5-phosphate in the cytosol. phosphoribosylanthranilate isomerase (EC 5.3.1.24), encoded by 1183154.3.3110_6.peg.
- 1-(2-Carboxyphenylamino)-1-deoxy-D-ribulose 5-phosphate + proton -> C-(3-Indolyl)-glycerol 3-phosphate + Carbon dioxide + Water in the cytosol. indole-3-glycerol-phosphate synthase (EC 4.1.1.48), encoded by 1183154.3.3977_9.peg.
- C-(3-Indolyl)-glycerol 3-phosphate + L-serine -> Glyceraldehyde 3-phosphate + Water + L-tryptophan in the cytosol. tryptophan synthase (indoleglycerol phosphate) (EC 4.2.1.20), encoded by 1183154.3.3104_10.peg or 1183154.3.3106_11.peg.
- C-(3-Indolyl)-glycerol 3-phosphate <-> Glyceraldehyde 3-phosphate + Indole in the cytosol. (1S,2R)-1-C-(indol-3-yl)glycerol 3-phosphate (EC 4.2.1.20), encoded by (A1OC_RS06405 and A1OC_RS06415) or A1OC_RS01210.
- Indole + L-serine -> Water + L-tryptophan in the cytosol. tryptophan synthase (indole) (EC 4.2.1.122, 4.2.1.20), encoded by (A1OC_RS06415 and A1OC_RS06405) or A1OC_RS01210.
- proton + L-tryptophan -> Carbon dioxide + Tryptamine in the cytosol. L-Tryptophan Decarboxy-Lyase (EC 4.1.1.28), encoded by WP_005408101.1 or A1OC_RS18590.
- O2 + L-tryptophan -> N-formyl-L-kynurenine in the cytosol. L-Tryptophan:Oxygen 2, 3-Oxidoreductase (Decyclizing) (EC 1.13.11.11, 1.13.11.52), encoded by (WP_005411346.1 or A1OC_RS02120) or (A1OC_RS02120 or WP_005411346.1).
- chorismate + Ammonium -> anthranilate + Water + proton + Pyruvate in the cytosol. anthranilate synthase 2 (EC 4.1.3.27), encoded by (A1OC_RS02245 and A1OC_RS02235) or (A1OC_RS05520 or prpB [WP_010482769.1]).
- 5-(beta-Formylethyl)-4,6-dihydroxypicolinate + Water + Nicotinamide adenine dinucleotide phosphate <-> 5-(beta-Carboxyethyl)-4,6-dihydroxypicolinate + 2 proton + Nicotinamide adenine dinucleotide phosphate - reduced in the cytosol. 5-(2-Formylethyl)-4,6-dihydroxypicolinate: NADP+ Oxidoreductase, encoded by K7574_RS14520 [WP_005410484.1] or A1OC_RS06370.
- 5-(beta-Formylethyl)-4,6-dihydroxypicolinate + Water + Nicotinamide adenine dinucleotide <-> 5-(beta-Carboxyethyl)-4,6-dihydroxypicolinate + 2 proton + Nicotinamide adenine dinucleotide - reduced in the cytosol. 5-(2-Formylethyl)-4,6-dihydroxypicolinate: NAD+ Oxidoreductase, encoded by K7574_RS14520 [WP_005410484.1] or A1OC_RS06370.
- L-kynurenine + proton + Nicotinamide adenine dinucleotide phosphate - reduced + O2 -> Water + 3-hydroxy-L-kynurenine + Nicotinamide adenine dinucleotide phosphate in the cytosol. Kynurenine 3-Monooxygenase (EC 1.14.13.9), encoded by A1OC_RS07620 or WP_005410238.1.
- Water + 3-hydroxy-L-kynurenine -> 3-hydroxyanthranilate + L-alanine in the cytosol. 3-Hydroxy-L-Kynurenine Hydrolase (EC 3.7.1.3), encoded by WP_005410237.1 or A1OC_RS07625.
- 3-hydroxyanthranilate + O2 -> cis,cis-2-amino-3-(3-oxoprop-1-enyl)but-2-enedioate + proton in the cytosol. 3-Hydroxyanthranilate 3, 4-Dioxygenase (EC 1.13.11.6), encoded by (WP_005410236.1 or A1OC_RS07630) or (A1OC_RS07630 or WP_005410236.1).
- cis,cis-2-amino-3-(3-oxoprop-1-enyl)but-2-enedioate -> Water + proton + quinolinate(2-) in the cytosol. Quinolinate Synthase (Eukaryotic), encoded by WP_005410236.1 or A1OC_RS07630.
- 2 3-hydroxyanthranilate + 4 O2 -> Cinnavalininate + 2 Hydrogen peroxide + 4 proton + 2 superoxide in the cytosol. Catalase (EC 1.11.1.6), encoded by A1OC_RS20430 or WP_005407735.1 or A1OC_RS15850 or A1OC_RS05645 or WP_005408605.1.